Organism: Mus musculus (translated from human by orthology)

Regulation collected from pathway and interaction resources:
- Ar (Androgen receptor) regulates transcription of [this gene product] [HTRIdb; PMID 20610535]

Target: Adamts9
Identifier: E9PUN6
Protein name: A disintegrin and metalloproteinase with thrombospondin motifs 9